Organism: Mus musculus (translated from human by orthology)
Modification: phosphorylation
Evidence: text mining, prediction, high-throughput screens or automatic expansion of pathway diagrams; not curated as such by hand; the effect may be indirect

Proteins and sites reported downstream:
- Flt1: Tyr1213 [REACH, Sparser; PMID 27009237]
- Ppp1r12a: Thr694 [REACH; PMID 18032393]; Thr698 [REACH; PMID 18032393]; Thr852 [REACH; PMID 18032393]
- Rela: Ser534 [REACH; PMID 27154788]; Ser538 [REACH; PMID 27154788]

Upstream protein: Pgf
Protein name: Placenta growth factor